Pathway: Glyoxylate and dicarboxylate metabolism - Mucilaginibacter mali
KEGG pathway mmab00630
Organism: Mucilaginibacter mali (Prokaryotes > Bacteria > Bacteroidota > Mucilaginibacter)
Derived from the reference map by orthology, which does not show that the pathway is active here.
Class: Metabolism > Carbohydrate metabolism

## Propanoyl-CoA metabolism, propanoyl-CoA => succinyl-CoA (module M00741, partly present)
Step 1: Propanoyl-CoA => (S)-Methylmalonyl-CoA. ATP + Propanoyl-CoA + HCO3- <=> ADP + Orthophosphate + (S)-Methylmalonyl-CoA (R01859, EC 6.4.1.3). Catalysed by propionyl-CoA carboxylase beta subunit: HQ865_04575.
Step 2: (S)-Methylmalonyl-CoA => (R)-Methylmalonyl-CoA. (R)-Methylmalonyl-CoA <=> (S)-Methylmalonyl-CoA (R02765, EC 5.1.99.1). Catalysed by methylmalonyl-CoA/ethylmalonyl-CoA epimerase: mce (HQ865_14320).
Step 3: (R)-Methylmalonyl-CoA <=> Succinyl-CoA (R00833, EC 5.4.99.2). Catalysed by methylmalonyl-CoA mutase, N-terminal domain: HQ865_24150; methylmalonyl-CoA mutase, C-terminal domain: HQ865_22235.

## Further reactions
Acetyl-CoA => Acetoacetyl-CoA. 2 Acetyl-CoA <=> CoA + Acetoacetyl-CoA (R00238, EC 2.3.1.9). Catalysed by acetyl-CoA C-acetyltransferase: HQ865_07595.
(2S)-Ethylmalonyl-CoA <=> (2R)-Ethylmalonyl-CoA (R09979, EC 5.1.99.1). Catalysed by methylmalonyl-CoA/ethylmalonyl-CoA epimerase: mce.
2-Phosphoglycolate => Glycolate. 2-Phosphoglycolate + H2O <=> Glycolate + Orthophosphate (R01334, EC 3.1.3.18). Catalysed by phosphoglycolate phosphatase: HQ865_16085.
Glycine => L-Serine. 5,10-Methylenetetrahydrofolate + Glycine + H2O <=> Tetrahydrofolate + L-Serine (R00945, EC 2.1.2.1). Catalysed by glycine hydroxymethyltransferase: HQ865_00300.
Glycine => Ammonia. Glycine + Tetrahydrofolate + NAD+ <=> 5,10-Methylenetetrahydrofolate + Ammonia + CO2 + NADH + H+ (R01221, EC 1.4.1.27). Catalysed by glycine cleavage system P protein (glycine dehydrogenase): gcvP (HQ865_22390); dihydrolipoyl dehydrogenase: lpdA (HQ865_03140), lpdA (HQ865_18190); glycine cleavage system T protein (aminomethyltransferase): gcvT (HQ865_19800); glycine cleavage system H protein: gcvH (HQ865_19095), gcvH (HQ865_25420).
Acetyl-CoA + Oxaloacetate <=> Citrate. Citrate + CoA <=> Acetyl-CoA + H2O + Oxaloacetate (R00351, EC 2.3.3.1). Catalysed by citrate synthase: HQ865_16105.
Citrate <=> cis-Aconitate. Citrate <=> cis-Aconitate + H2O (R01325, EC 4.2.1.3). Catalysed by aconitate hydratase: HQ865_15020.
cis-Aconitate <=> Isocitrate. Isocitrate <=> cis-Aconitate + H2O (R01900, EC 4.2.1.3). Catalysed by aconitate hydratase: HQ865_15020.
L-Glutamate => L-Glutamine. ATP + L-Glutamate + Ammonia <=> ADP + Orthophosphate + L-Glutamine (R00253, EC 6.3.1.2). Catalysed by glutamine synthetase: HQ865_07355, HQ865_07375, HQ865_10735.
Hydroxypyruvate <=> 2-Hydroxy-3-oxopropanoate (R01394, EC 5.3.1.22). Catalysed by hydroxypyruvate isomerase: HQ865_03475.
Acetate => Acetyl-CoA. ATP + Acetate + CoA <=> AMP + Diphosphate + Acetyl-CoA (R00235, EC 6.2.1.1). Catalysed by acetyl-CoA synthetase: acs (HQ865_16225).
4-Hydroxy-2-oxoglutarate <=> Pyruvate + Glyoxylate (R00470, EC 4.1.3.42). Catalysed by 2-dehydro-3-deoxyphosphogluconate aldolase / (4S)-4-hydroxy-2-oxoglutarate aldolase: HQ865_02725.

## Compounds on the reference map, across all species
Oxygen; CO2; Ammonia; Pyruvate; Acetyl-CoA; L-Glutamate; 2-Oxoglutarate; Hydrogen peroxide; Acetate; Oxaloacetate; Glycine; Succinate; Glyoxylate; Formate; L-Glutamine; L-Serine; Succinyl-CoA; Propanoyl-CoA; Glycerone phosphate; Butanoyl-CoA; (S)-Malate; Citrate; Glycolate; Hydroxypyruvate; 3-Phospho-D-glycerate; Oxalate; D-Glycerate; Glycolaldehyde; Isocitrate; Oxalyl-CoA; Acetoacetyl-CoA; cis-Aconitate; meso-Tartaric acid; 2-Phospho-D-glycerate; (S)-Methylmalonyl-CoA; Formyl-CoA; Crotonoyl-CoA; Pentanoyl-CoA; (R,R)-Tartaric acid; Dihydroxyfumarate; 2-Phosphoglycolate; 4-Hydroxy-2-oxoglutarate; 2-Hydroxy-3-oxopropanoate; D-Ribulose 1,5-bisphosphate; (R)-Methylmalonyl-CoA; Ethylene glycol; Mesaconate; 3-Ethylmalate; 3-Oxalomalate; 3-Propylmalate; Formyl phosphate; 2-Hydroxy-3-oxoadipate; 2-Hydroxy-3-oxosuccinate; trans-2,3-Epoxysuccinate; (R)-3-Hydroxybutanoyl-CoA; L-threo-3-Methylaspartate; L-Malyl-CoA; L-erythro-3-Methylmalyl-CoA; 2-Methylfumaryl-CoA; N-Formylderivatives; (2S)-Ethylmalonyl-CoA; (2S)-Methylsuccinyl-CoA; (2R)-Ethylmalonyl-CoA; D-Ribulose 1-phosphate

## Modules complete in this genome
Glycine cleavage system (M00621)

## Related pathways
Glycolysis / Gluconeogenesis; Citrate cycle (TCA cycle); Pentose phosphate pathway; Ascorbate and aldarate metabolism; Fatty acid degradation; Purine metabolism; Alanine, aspartate and glutamate metabolism; Glycine, serine and threonine metabolism; Pyruvate metabolism; Carbon fixation by Calvin cycle; Vitamin B6 metabolism; Nitrogen metabolism
